MapMan bin: Cellular respiration > oxidative phosphorylation > ATP synthase complex > membrane MF0 subcomplex
Species: Cucumis sativus
Database: MapMan bin assignment (MapMan store resource 536)
Identifier: 2.4.6.1
Parent bin: Cellular respiration > oxidative phosphorylation > ATP synthase complex
Child terms with annotated genes: Cellular respiration > oxidative phosphorylation > ATP synthase complex > membrane MF0 subcomplex > subunit a (1); Cellular respiration > oxidative phosphorylation > ATP synthase complex > membrane MF0 subcomplex > subunit 24kDa/FAd (1); Cellular respiration > oxidative phosphorylation > ATP synthase complex > membrane MF0 subcomplex > subunit b (2); Cellular respiration > oxidative phosphorylation > ATP synthase complex > membrane MF0 subcomplex > subunit c (2); Cellular respiration > oxidative phosphorylation > ATP synthase complex > membrane MF0 subcomplex > subunit d (1); Cellular respiration > oxidative phosphorylation > ATP synthase complex > membrane MF0 subcomplex > subunit e (2); Cellular respiration > oxidative phosphorylation > ATP synthase complex > membrane MF0 subcomplex > subunit f (2); Cellular respiration > oxidative phosphorylation > ATP synthase complex > membrane MF0 subcomplex > subunit g (3); Cellular respiration > oxidative phosphorylation > ATP synthase complex > membrane MF0 subcomplex > subunit A6L (3); Cellular respiration > oxidative phosphorylation > ATP synthase complex > membrane MF0 subcomplex > subunit 6kDa/ATP6 (1)

Cellular respiration > oxidative phosphorylation > ATP synthase complex > membrane MF0 subcomplex > subunit a (1):
yp_004849344.1

Cellular respiration > oxidative phosphorylation > ATP synthase complex > membrane MF0 subcomplex > subunit 24kDa/FAd (1):
csav3_6g042260

Cellular respiration > oxidative phosphorylation > ATP synthase complex > membrane MF0 subcomplex > subunit b (2):
- yp_004849325.1
- csav3_ung210000

Cellular respiration > oxidative phosphorylation > ATP synthase complex > membrane MF0 subcomplex > subunit c (2):
- csav3_ung209120
- yp_004849343.1

Cellular respiration > oxidative phosphorylation > ATP synthase complex > membrane MF0 subcomplex > subunit d (1):
csav3_5g036470

Cellular respiration > oxidative phosphorylation > ATP synthase complex > membrane MF0 subcomplex > subunit e (2):
- csav3_7g000550
- csav3_3g045680

Cellular respiration > oxidative phosphorylation > ATP synthase complex > membrane MF0 subcomplex > subunit f (2):
csav3_6g018930 csav3_1g031860

Cellular respiration > oxidative phosphorylation > ATP synthase complex > membrane MF0 subcomplex > subunit g (3):
csav3_2g001570 csav3_ung052430 csav3_1g040150

Cellular respiration > oxidative phosphorylation > ATP synthase complex > membrane MF0 subcomplex > subunit A6L (3):
csav3_5g016970, csav3_ung210380, yp_004849349.1

Cellular respiration > oxidative phosphorylation > ATP synthase complex > membrane MF0 subcomplex > subunit 6kDa/ATP6 (1):
csav3_4g024800
